Methylglyoxal degradation in Shimia litoralis

Class: Secondary metabolite metabolism. Proteins placed by automatic annotation (unreviewed entries).

Sub-pathway: (R)-lactate from methylglyoxal
Step 2 of 2: hydroxyacylglutathione hydrolase (EC 3.1.2.6). Genes: gloB (FAP39_13270, A0A4V6F1B1)
  an S-(2-hydroxyacyl)glutathione + H2O = a 2-hydroxy carboxylate + glutathione + H(+) [RHEA:21864]
